Starch and sucrose metabolism in Gardnerella greenwoodii 00703Dmash
Subsystem of 698960.3 (emmamglass/bacterialvaginosis_interactions), a genome-scale metabolic model of Gardnerella greenwoodii 00703Dmash. It holds 12 reactions and 13 genes.
The model file names no subsystems; reactions are grouped by the subsystem or pathway that their identifiers have in BiGG, VMH, KEGG or MetaCyc, so a group may be only a fragment of its pathway.
The model names genes by KEGG entries, such as gvg:HMPREF0421_21227. These are probably homologs, not this organism's own genes.

reaction | equation | compartment | EC | gene rule | PMID
rxn31426_c: 1,4-alpha-D-Glucan:orthophosphate alpha-D-glucosyltransferase | Glucose-1-phosphate + Amylose <=> Starch + Phosphate | cytosol | 2.4.1.1 | gvg:HMPREF0421_21227 or gva:HMPREF0424_1298 or gva:HMPREF0424_0610 or gva:HMPREF0424_1299 or gva:HMPREF0424_0023 or gva:HMPREF0424_0251 | -
rxn15233_c: Isomaltose 6-alpha-D-glucanohydrolase | Brachiose + H2O <=> beta-D-Glucose + ALPHA-D-GLUCOSE | cytosol | 3.2.1.10 | gva:HMPREF0424_1332 | -
rxn33580_c: Cellobiose Glucohydrolase | CELB + H2O <=> 2 beta-D-Glucose | cytosol | 3.2.1.21 | now:GBF35_11770 | -
rxn32595_c: maltose glucohydrolase | H2O + Maltose <=> 2 ALPHA-D-GLUCOSE | cytosol | 3.2.1.20 | gwc:GWCH70_0704 | -
rxn28256_c: R06088 | H2O + Sucrose <=> FRUCTOSE + ALPHA-D-GLUCOSE | cytosol | 3.2.1.20, 3.2.1.26, 3.2.1.48 | gwc:GWCH70_0704 | -
rxn15523_c: 1,4-beta-D-Glucan glucohydrolase | Cellohexaose + H2O <=> Cellopentaose + ALPHA-D-GLUCOSE | cytosol | 3.2.1.74 | - | -
rxn02696_c: 1,4-beta-D-Glucan glucohydrolase | Cellopentaose + H2O <=> D-Glucose + Cellotetraose | cytosol | 3.2.1.74 | - | -
rxn06403_c: D-Glucoside glucohydrolase | D-Glucoside + H2O <=> ROH + D-Glucose | cytosol | 3.2.1.21 | now:GBF35_11770 | -
rxn15521_c: 1,4-beta-D-Glucan glucohydrolase | H2O + Celloheptaose <=> Cellohexaose + ALPHA-D-GLUCOSE | cytosol | 3.2.1.74 | - | -
rxn38344_c: Hexokinase | ATP + FRUCTOSE <=> ADP + H+ + 6-O-phosphonato-beta-D-fructofuranose | cytosol | 2.7.1.1, 2.7.1.4 | gva:HMPREF0424_0462 | -
rxn01967_c: beta-D-Glucose 1-phosphate 1,6-phosphomutase | beta-D-Glucose 1-phosphate <=> beta-D-Glucose 6-phosphate | cytosol | 5.4.2.6 | aarg:Aargi30884_05980 or bvv:BHK69_26405 | -
rxn15226_c: Maltose alpha-D-glucosylmutase | Maltose <=> TRHL | cytosol | 5.4.99.16 | gva:HMPREF0424_1294 | -